# Cell wall organisation > cell wall proteins > hydroxyproline-rich glycoprotein activities > extensin activities

Organism: Cucumis sativus
Source: MapMan bin assignment (MapMan store resource 536)

Cell wall organisation > cell wall proteins > hydroxyproline-rich glycoprotein activities > extensin activities > LRR-domain extensin (6):
csav3_1g030730 csav3_2g002350 csav3_3g012970 csav3_6g000730 csav3_6g000760 csav3_7g005890

Cell wall organisation > cell wall proteins > hydroxyproline-rich glycoprotein activities > extensin activities > extensin glycosylation (8):
csav3_2g032270, csav3_3g027570, csav3_3g039220, csav3_3g044930, csav3_4g027890, csav3_6g035870, csav3_6g038980, csav3_7g023280

Identifier: 21.4.1.3
Parent bin: Cell wall organisation > cell wall proteins > hydroxyproline-rich glycoprotein activities
Child terms with annotated genes: Cell wall organisation > cell wall proteins > hydroxyproline-rich glycoprotein activities > extensin activities > LRR-domain extensin (6); Cell wall organisation > cell wall proteins > hydroxyproline-rich glycoprotein activities > extensin activities > extensin glycosylation (8)
